Pyrimidine salvage in Candidatus Mycosynbacter amalyticus

Genome GCF_025273655.1 (Other_Bacteria); 3 of 11 orthologous groups present.

- Udk, Uridine kinase (COG0572; EC 2.7.1.48): GII36_RS05370 (WP_260763234.1, 384 aa)
- NrdB, Ribonucleotide reductase beta subunit (COG0208; EC 1.17.4.1): GII36_RS00475 (WP_260763609.1, 329 aa)
- NrdA, Ribonucleotide reductase alpha subunit (COG0209; EC 1.17.4.1): GII36_RS00460 (WP_260763602.1, 801 aa)
Not found in this genome: Cdd (COG0295), SsnA (COG0402), Upp (COG0035), PyrR (COG2065), DeoA (COG0213), Tdk (COG1435), Udp (COG2820), URH1 (COG1957)
